AGORA2 Prevotella veroralis F0319: Fatty acid oxidation
Organism: Prevotella veroralis F0319
4 reactions and 7 genes.
Reactions are grouped by the subsystem they have in other AGORA2 strains.

reaction | equation | compartment | EC | gene rule | PMID
ACAH: O-Acylcarnitine acylhydrolase | Water + O-Acylcarnitine <-> R total + L-Carnitine + proton | cytoplasm | - | WP_004382915.1 | -
ACOATA: Acetyl Coenzyme A Acp Transacylase | acyl carrier protein + Acetyl-CoA <-> Acetyl-ACP + Coenzyme A | cytoplasm | 2.3.1.38 | HMPREF0973_RS05575 and HMPREF0973_RS02335 | -
MCOATA: Malonyl Coenzyme A-Acp Transacylase | acyl carrier protein + Malonyl-CoA <-> Coenzyme A + Malonyl-[acyl-carrier protein] | cytoplasm | 2.3.1.85 | HMPREF0973_RS06240 or WP_004383256.1 | -
PCOAAT: Palmitoyl-CoA:retinol O-acyltransferase | O2 + Palmitoyl-CoA (n-C16:0CoA) + All-trans-Retinol -> Retinyl Palmitate + Coenzyme A + Water | cytoplasm | - | HMPREF0973_RS11885 or WP_004384635.1 | -